Heparin biosynthesis in Acromyrmex heyeri

Class: Glycan metabolism. Proteins placed by automatic annotation (unreviewed entries).

Member: heparosan-N-sulfate-glucuronate 5-epimerase (EC 5.1.3.17). Genes: Glce (G6Z77_0002299, A0A836K362)
  [heparosan-N-sulfate](n) = [heparan-N-sulfate](n) [RHEA:20197]
Other members. Genes: Sfl (G6Z77_0002807, A0A836JXR3)
